Organism: Cohnella cholangitidis. Proteins placed by automatic annotation (unreviewed entries).

Member: thymidylate synthase (EC 2.1.1.45). Genes: thyA (FPL14_28155, A0A7G5C5X9)
  dUMP + (6R)-5,10-methylene-5,6,7,8-tetrahydrofolate = 7,8-dihydrofolate + dTMP [RHEA:12104]

Pathway: dTTP biosynthesis (pyrimidine metabolism) in Cohnella cholangitidis.
